A KEGG organism pathway
Organism: Geobacillus thermoleovorans KCTC 3570 (Prokaryotes > Bacteria > Bacilli > Geobacillus)
Derived from the reference map by orthology, which does not show that the pathway is active here.

[Genes]
- GT3570_05735: flagellar hook-basal body protein FliE [K02408]
- GT3570_05740: flagellar M-ring protein FliF [K02409]
- GT3570_05745: flagellar motor switch protein FliG [K02410]
- GT3570_05750: flagellar assembly protein FliH [K02411]
- fliI (GT3570_05755): flagellar protein export ATPase FliI [K02412; EC 7.4.2.8]
- fliJ (GT3570_05760): flagellar biosynthesis chaperone [K02413]
- GT3570_05770: flagellar hook-length control protein [K02414]
- fliL (GT3570_05790): flagellar basal body-associated protein FliL [K02415]
- GT3570_05795: flagellar motor switch protein FliM [K02416]
- GT3570_05800: flagellar motor switch protein FliN [K02417]
- GT3570_05810: flagellar protein [K02418]
- GT3570_05815: flagellar biosynthesis protein flip [K02419]
- GT3570_05820: flagellar biosynthetic protein FliQ [K02420]
- GT3570_05825: flagellar biosynthetic protein FliR [K02421]
- flhA (GT3570_05835): flagellar biosynthesis protein FlhA [K02400]
- GT3570_05830: flagellar biosynthetic protein FlhB [K02401]
- GT3570_05725: flagellar biosynthesis protein FlgB [K02387]
- GT3570_05730: flagellar basal-body rod protein FlgC [K02388]
- GT3570_05775: flagellar biosynthesis protein FlgD [K02389]
- flgG (GT3570_05780): flagellar basal-body rod protein FlgG [K02390]
- GT3570_16325: flagellar biosynthesis protein FlgC [K02391]
- GT3570_16320: flagellar biosynthesis protein FlgG [K02392]
- flgK (GT3570_15315): flagellar biosynthesis protein FlgK [K02396]
- GT3570_15310: flagellar biosynthesis protein FlgL [K02397]
- GT3570_15290: flagellin [K02406]
- GT3570_15340: flagellin [K02406]
- GT3570_15180: flagellar cap protein FliD [K02407]
- GT3570_15345: flagellar protein FliS [K02422]
- GT3570_15175: flagellar protein FliS [K02422]
- GT3570_15170: flagellar assembly protein FliT [K02423]
- GT3570_12275: flagellar motor protein MotA [K02556]
- GT3570_12280: flagellar motor protein MotB [K02557]
- GT3570_15325: flagellar biosynthesis anti-sigma factor FlgM [K02398]
- GT3570_12045: RNA polymerase subunit sigma [K03086]
- GT3570_14915: RNA polymerase factor sigma-54 [K03092]
- GT3570_05875: RNA polymerase subunit sigma [K02405]

The pathway described above: Flagellar assembly - Geobacillus thermoleovorans KCTC 3570
KEGG pathway gtk02040
Class: Cellular Processes > Cell motility
